Alanine, aspartate and glutamate metabolism - Bartonella tribocorum BM1374166
KEGG pathway btx00250
Organism: Bartonella tribocorum BM1374166 (Prokaryotes > Bacteria > Alphaproteobacteria > Bartonella)
The steps and any description are KEGG's general ones. This genome's genes are matched to them by orthology.
Class: Metabolism > Amino acid metabolism

Reactions
  L-Glutamate <=> Ammonia + 2-Oxoglutarate. L-Glutamate + NAD+ + H2O <=> 2-Oxoglutarate + Ammonia + NADH + H+ (R00243, EC 1.4.1.2). Catalysed by glutamate dehydrogenase: BM1374166_02226.
  L-Glutamate => L-Glutamine. ATP + L-Glutamate + Ammonia <=> ADP + Orthophosphate + L-Glutamine (R00253, EC 6.3.1.2). Catalysed by glutamine synthetase: glnA1 (BM1374166_00559), glnA2 (BM1374166_01371).
  L-Glutamine => Ammonia + L-Glutamate. L-Glutamine + H2O <=> L-Glutamate + Ammonia (R00256, EC 3.5.1.2, 6.3.5.5). Catalysed by carbamoyl-phosphate synthase large subunit: carB (BM1374166_00699); carbamoyl-phosphate synthase small subunit: carA (BM1374166_01558); phosphoribosylformylglycinamidine synthase subunit PurQ / glutaminase: purQ (BM1374166_01287).
  L-Glutamine => Carbamoyl phosphate. 2 ATP + L-Glutamine + HCO3- + H2O <=> 2 ADP + Orthophosphate + L-Glutamate + Carbamoyl phosphate (R00575, EC 6.3.5.5). Catalysed by carbamoyl-phosphate synthase large subunit: carB; carbamoyl-phosphate synthase small subunit: carA.
  L-Glutamine => D-Glucosamine 6-phosphate. L-Glutamine + D-Fructose 6-phosphate <=> L-Glutamate + D-Glucosamine 6-phosphate (R00768, EC 2.6.1.16). Catalysed by glutamine---fructose-6-phosphate transaminase (isomerizing): glmS (BM1374166_01301).
  L-Glutamine => 5-Phosphoribosylamine. 5-Phosphoribosylamine + Diphosphate + L-Glutamate <=> L-Glutamine + 5-Phospho-alpha-D-ribose 1-diphosphate + H2O (R01072, EC 2.4.2.14). Catalysed by amidophosphoribosyltransferase: purF (BM1374166_00746).
  L-Aspartate <=> Oxaloacetate. L-Aspartate + 2-Oxoglutarate <=> Oxaloacetate + L-Glutamate (R00355, EC 2.6.1.1). Catalysed by aspartate aminotransferase: aatA (BM1374166_00697).
  L-Asparagine => L-Aspartate. L-Asparagine + H2O <=> L-Aspartate + Ammonia (R00485, EC 3.5.1.1). Catalysed by L-asparaginase: ansA (BM1374166_00207).
  L-Aspartate => N6-(1,2-Dicarboxyethyl)-AMP. GTP + IMP + L-Aspartate <=> GDP + Orthophosphate + N6-(1,2-Dicarboxyethyl)-AMP (R01135, EC 6.3.4.4). Catalysed by adenylosuccinate synthase: purA (BM1374166_00531).
  N6-(1,2-Dicarboxyethyl)-AMP => Fumarate. N6-(1,2-Dicarboxyethyl)-AMP <=> Fumarate + AMP (R01083, EC 4.3.2.2). Catalysed by adenylosuccinate lyase: purB (BM1374166_01283).
  L-Aspartate => N-Carbamoyl-L-aspartate. Carbamoyl phosphate + L-Aspartate <=> Orthophosphate + N-Carbamoyl-L-aspartate (R01397, EC 2.1.3.2). Catalysed by aspartate carbamoyltransferase catalytic subunit: pyrB (BM1374166_01073).
  L-Aspartate => N-(L-Arginino)succinate. ATP + L-Citrulline + L-Aspartate <=> AMP + Diphosphate + N-(L-Arginino)succinate (R01954, EC 6.3.4.5). Catalysed by argininosuccinate synthase: argG (BM1374166_00021).
  N-(L-Arginino)succinate => Fumarate. N-(L-Arginino)succinate <=> Fumarate + L-Arginine (R01086, EC 4.3.2.1). Catalysed by argininosuccinate lyase: argH (BM1374166_02238).
